Path2Models BMID000000142142: Ascorbate and aldarate metabolism
Organism: Polaribacter sp. MED152
1 reaction and 1 gene.
The model assigns no subsystems; reactions are grouped by the KEGG pathway of their KEGG reaction, so a group may be only a fragment of its pathway. Arrows are two-way because the pipeline did not curate directions.

reaction | equation | compartment | EC | gene rule | PMID
MNXR24865_i: UDP-glucose:NAD+ 6-oxidoreductase | H2O + UDP-D-glucose(2-) + 2 NAD(+) ⇌ 3 H(+) + 2 NADH(2-) + UDP-alpha-D-glucuronate(3-) | intracellular | 1.1.1.22 | MED152_05720 | -